ecModel (Yeast-Species-GEMs, ec_Kluyveromyces_lactis_GEM): Peroxisome
Organism: Kluyveromyces lactis
117 reactions and 21 genes.

1. acetyl-CoA C-acyltransferase (palmitoyl-CoA) (r_0100), EC 2.3.1.16
   3-oxooctadecanoyl-CoA + coenzyme A → acetyl-CoA + palmitoyl-CoA  (peroxisome)
   Genes: POT1 [Q6CKG4_KLULA]

2. carnitine O-acetyltransferase (r_0253), EC 2.3.1.7
   (R)-carnitine + acetyl-CoA → coenzyme A + O-acetylcarnitine  (peroxisome)
   Genes: CAT2 [Q6CY95_KLULA]

3. fatty-acid--CoA ligase (hexadecanoate) (reversible) (r_0402_REV), EC 6.2.1.3
   AMP + diphosphate + palmitoyl-CoA → ATP + coenzyme A + palmitate  (peroxisome)
   Genes: FAA2 [Q6CVJ4_KLULA]

4. fatty-acid--CoA ligase (hexadecanoate) (r_0402), EC 6.2.1.3
   ATP + coenzyme A + palmitate → AMP + diphosphate + palmitoyl-CoA  (peroxisome)
   Genes: FAA2 [Q6CVJ4_KLULA]

5. acyl-CoA oxidase (hexadecanoyl-CoA) (No1) (r_0123No1)
   oxygen [peroxisome] + palmitoyl-CoA [peroxisome] + 3.5613e-06 prot_Q6CKK7 [cytoplasm] → hexadec-2-enoyl-CoA [peroxisome] + hydrogen peroxide [peroxisome]
   Genes: POX1 [ACOX_KLULA]

6. acetyl-CoA C-acyltransferase (tetracosanoyl-CoA) (r_0101), EC 2.3.1.16
   3-oxohexacosanoyl-CoA + coenzyme A → acetyl-CoA + tetracosanoyl-CoA  (peroxisome)
   Genes: POT1 [Q6CKG4_KLULA]

7. acyl-CoA oxidase (tetracosanoyl-CoA) (No1) (r_2241No1)
   oxygen [peroxisome] + tetracosanoyl-CoA [peroxisome] + 3.2337e-05 prot_Q6CKK7 [cytoplasm] → hydrogen peroxide [peroxisome] + trans-tetracos-2-enoyl-CoA [peroxisome]
   Genes: POX1 [ACOX_KLULA]

8. acetyl-CoA C-acyltransferase (myristoyl-CoA) (r_0102), EC 2.3.1.16
   3-oxopalmitoyl-CoA + coenzyme A → acetyl-CoA + myristoyl-CoA  (peroxisome)
   Genes: POT1 [Q6CKG4_KLULA]

9. fatty-acid--CoA ligase (tetradecanoate) (reversible) (r_0412_REV), EC 6.2.1.3
   AMP + diphosphate + myristoyl-CoA → ATP + coenzyme A + myristate  (peroxisome)
   Genes: FAA2 [Q6CVJ4_KLULA]

10. fatty-acid--CoA ligase (tetradecanoate) (r_0412), EC 6.2.1.3
   ATP + coenzyme A + myristate → AMP + diphosphate + myristoyl-CoA  (peroxisome)
   Genes: FAA2 [Q6CVJ4_KLULA]

11. acyl-CoA oxidase (tetradecanoyl-CoA) (No1) (r_0125No1)
   myristoyl-CoA [peroxisome] + oxygen [peroxisome] + 3.2337e-05 prot_Q6CKK7 [cytoplasm] → hydrogen peroxide [peroxisome] + trans-tetradec-2-enoyl-CoA [peroxisome]
   Genes: POX1 [ACOX_KLULA]

12. acetyl-CoA C-acyltransferase (lauroyl-CoA) (r_0105), EC 2.3.1.16
   3-oxotetradecanoyl-CoA + coenzyme A → acetyl-CoA + lauroyl-CoA  (peroxisome)
   Genes: POT1 [Q6CKG4_KLULA]

13. fatty-acid--CoA ligase (dodecanoate) (reversible) (r_0400_REV), EC 6.2.1.3
   AMP + diphosphate + lauroyl-CoA → ATP + coenzyme A + laurate  (peroxisome)
   Genes: FAA2 [Q6CVJ4_KLULA]

14. fatty-acid--CoA ligase (dodecanoate) (r_0400), EC 6.2.1.3
   ATP + coenzyme A + laurate → AMP + diphosphate + lauroyl-CoA  (peroxisome)
   Genes: FAA2 [Q6CVJ4_KLULA]

15. acyl-CoA oxidase (dodecanoyl-CoA) (No1) (r_0121No1)
   lauroyl-CoA [peroxisome] + oxygen [peroxisome] + 3.2337e-05 prot_Q6CKK7 [cytoplasm] → hydrogen peroxide [peroxisome] + trans-dodec-2-enoyl-CoA [peroxisome]
   Genes: POX1 [ACOX_KLULA]

16. acetyl-CoA C-acyltransferase (octanoyl-CoA) (r_0106), EC 2.3.1.16
   3-oxodecanoyl-CoA + coenzyme A → acetyl-CoA + octanoyl-CoA  (peroxisome)
   Genes: POT1 [Q6CKG4_KLULA]

17. fatty-acid--CoA ligase (octanoate) (reversible) (r_0410_REV), EC 6.2.1.3
   AMP + diphosphate + octanoyl-CoA → ATP + coenzyme A + octanoate  (peroxisome)
   Genes: FAA2 [Q6CVJ4_KLULA]

18. fatty-acid--CoA ligase (octanoate) (r_0410), EC 6.2.1.3
   ATP + coenzyme A + octanoate → AMP + diphosphate + octanoyl-CoA  (peroxisome)
   Genes: FAA2 [Q6CVJ4_KLULA]

19. acyl-CoA oxidase (octanoyl-CoA) (No1) (r_2238No1)
   octanoyl-CoA [peroxisome] + oxygen [peroxisome] + 8.0051e-05 prot_Q6CKK7 [cytoplasm] → hydrogen peroxide [peroxisome] + trans-oct-2-enoyl-CoA [peroxisome]
   Genes: POX1 [ACOX_KLULA]

20. acetyl-CoA C-acyltransferase (decanoyl-CoA) (r_0107), EC 2.3.1.16
   3-oxolauroyl-CoA + coenzyme A → acetyl-CoA + decanoyl-CoA  (peroxisome)
   Genes: POT1 [Q6CKG4_KLULA]

21. fatty-acid--CoA ligase (decanoate) (reversible) (r_0399_REV), EC 6.2.1.3
   AMP + decanoyl-CoA + diphosphate → ATP + coenzyme A + decanoate  (peroxisome)
   Genes: FAA2 [Q6CVJ4_KLULA]

22. fatty-acid--CoA ligase (decanoate) (r_0399), EC 6.2.1.3
   ATP + coenzyme A + decanoate → AMP + decanoyl-CoA + diphosphate  (peroxisome)
   Genes: FAA2 [Q6CVJ4_KLULA]

23. acyl-CoA oxidase (decanoyl-CoA) (No1) (r_0120No1)
   decanoyl-CoA [peroxisome] + oxygen [peroxisome] + 0.00018155 prot_Q6CKK7 [cytoplasm] → hydrogen peroxide [peroxisome] + trans-dec-2-enoyl-CoA [peroxisome]
   Genes: POX1 [ACOX_KLULA]

24. alanine glyoxylate aminotransferase (r_0156), EC 2.6.1.44
   glyoxylate + L-alanine → L-glycine + pyruvate  (cytoplasm)
   Genes: AGX1 [Q6CKQ2_KLULA]

25. carnitine O-acetyltransferase (r_0252), EC 2.3.1.7
   (R)-carnitine + acetyl-CoA → coenzyme A + O-acetylcarnitine  (cytoplasm)
   Genes: YAT1 [Q6CUK6_KLULA] or YAT2 [Q6CRA4_KLULA]

26. carnitine O-acetyltransferase (r_0254), EC 2.3.1.7
   coenzyme A + O-acetylcarnitine → (R)-carnitine + acetyl-CoA  (mitochondrion)
   Genes: CAT2 [Q6CY95_KLULA]

27. NAD diphosphatase (r_0764), EC 3.6.1.22
   H2O + NAD → AMP + 2 H+ + NMN  (peroxisome)
   Genes: NPY1 [Q6CS84_KLULA]

28. acetyl-CoA C-acyltransferase (acetyl-CoA) (r_2283), EC 2.3.1.16
   coenzyme A + acetoacetyl-CoA → 2 acetyl-CoA  (peroxisome)
   Genes: POT1 [Q6CKG4_KLULA]

29. acetyl-CoA C-acyltransferase (butanoyl-CoA) (r_2284), EC 2.3.1.16
   coenzyme A + 3-oxohexanoyl-CoA → acetyl-CoA + butanoyl-CoA  (peroxisome)
   Genes: POT1 [Q6CKG4_KLULA]

30. acyl-CoA oxidase (butanoyl-CoA) (No1) (r_2236No1)
   oxygen [peroxisome] + butanoyl-CoA [peroxisome] + 3.2337e-05 prot_Q6CKK7 [cytoplasm] → hydrogen peroxide [peroxisome] + but-2-enoyl-CoA [peroxisome]
   Genes: POX1 [ACOX_KLULA]

31. acetyl-CoA C-acyltransferase (hexanoyl-CoA) (r_2285), EC 2.3.1.16
   coenzyme A + 3-oxooctanoyl-CoA → acetyl-CoA + hexanoyl-CoA  (peroxisome)
   Genes: POT1 [Q6CKG4_KLULA]

32. acyl-CoA oxidase (hexanoyl-CoA) (No1) (r_2237No1)
   oxygen [peroxisome] + hexanoyl-CoA [peroxisome] + 3.2337e-05 prot_Q6CKK7 [cytoplasm] → hydrogen peroxide [peroxisome] + trans-hex-2-enoyl-CoA [peroxisome]
   Genes: POX1 [ACOX_KLULA]

33. acetyl-CoA C-acyltransferase (stearoyl-CoA) (r_2286), EC 2.3.1.16
   coenzyme A + 3-oxoicosanoyl-CoA → acetyl-CoA + stearoyl-CoA  (peroxisome)
   Genes: POT1 [Q6CKG4_KLULA]

34. fatty-acid--CoA ligase (octadecanoate), peroxisome (reversible) (r_2207_REV), EC 6.2.1.3
   AMP + diphosphate + stearoyl-CoA → ATP + coenzyme A + stearate  (peroxisome)
   Genes: FAA2 [Q6CVJ4_KLULA]

35. fatty-acid--CoA ligase (octadecanoate), peroxisome (r_2207), EC 6.2.1.3
   ATP + coenzyme A + stearate → AMP + diphosphate + stearoyl-CoA  (peroxisome)
   Genes: FAA2 [Q6CVJ4_KLULA]

36. acyl-CoA oxidase (octadecanoyl-CoA) (No1) (r_0124No1)
   oxygen [peroxisome] + stearoyl-CoA [peroxisome] + 3.2337e-05 prot_Q6CKK7 [cytoplasm] → hydrogen peroxide [peroxisome] + trans-octadec-2-enoyl-CoA [peroxisome]
   Genes: POX1 [ACOX_KLULA]

37. acetyl-CoA C-acyltransferase (icosanoyl-CoA) (r_2287), EC 2.3.1.16
   coenzyme A + 3-oxodocosanoyl-CoA → acetyl-CoA + icosanoyl-CoA  (peroxisome)
   Genes: POT1 [Q6CKG4_KLULA]

38. acyl-CoA oxidase (icosanoyl-CoA) (No1) (r_2239No1)
   oxygen [peroxisome] + icosanoyl-CoA [peroxisome] + 3.2337e-05 prot_Q6CKK7 [cytoplasm] → hydrogen peroxide [peroxisome] + trans-icos-2-enoyl-CoA [peroxisome]
   Genes: POX1 [ACOX_KLULA]

39. acetyl-CoA C-acyltransferase (docosanoyl-CoA) (r_2288), EC 2.3.1.16
   coenzyme A + 3-oxotetracosanoyl-CoA → acetyl-CoA + docosanoyl-CoA  (peroxisome)
   Genes: POT1 [Q6CKG4_KLULA]

40. acyl-CoA oxidase (docosanoyl-CoA) (No1) (r_2240No1)
   oxygen [peroxisome] + docosanoyl-CoA [peroxisome] + 3.2337e-05 prot_Q6CKK7 [cytoplasm] → hydrogen peroxide [peroxisome] + trans-docos-2-enoyl-CoA [peroxisome]
   Genes: POX1 [ACOX_KLULA]

41. acetyl-CoA C-acyltransferase (cis-tetradec-7-enoyl-CoA) (r_2289), EC 2.3.1.16
   coenzyme A + 3-oxo-cis-hexadec-9-enoyl-CoA → acetyl-CoA + cis-tetradec-7-enoyl-CoA  (peroxisome)
   Genes: POT1 [Q6CKG4_KLULA]

42. acyl-CoA oxidase (cis-tetradec-7-enoyl-CoA) (No1) (r_2243No1)
   oxygen [peroxisome] + cis-tetradec-7-enoyl-CoA [peroxisome] + 3.2337e-05 prot_Q6CKK7 [cytoplasm] → hydrogen peroxide [peroxisome] + trans-2,cis-7-tetradecadienoyl-CoA [peroxisome]
   Genes: POX1 [ACOX_KLULA]

43. acetyl-CoA C-acyltransferase (cis-dodec-5-enoyl-CoA) (r_2290), EC 2.3.1.16
   coenzyme A + 3-oxo-cis-tetradec-7-enoyl-CoA → acetyl-CoA + cis-dodec-5-enoyl-CoA  (peroxisome)
   Genes: POT1 [Q6CKG4_KLULA]

44. acyl-CoA oxidase (cis-dodec-5-enoyl-CoA) (No1) (r_2244No1)
   oxygen [peroxisome] + cis-dodec-5-enoyl-CoA [peroxisome] + 3.2337e-05 prot_Q6CKK7 [cytoplasm] → hydrogen peroxide [peroxisome] + trans-2,cis-5-dodecadienoyl-CoA [peroxisome]
   Genes: POX1 [ACOX_KLULA]

45. delta3,delta2-enoyl-CoA isomerase (trans-2,cis-5-dodecadienoyl-CoA) (r_2296), EC 5.3.3.8
   trans-2,cis-5-dodecadienoyl-CoA → trans-3,cis-5-dodecadienoyl-CoA  (peroxisome)
   Genes: ECI1 [Q6CUI1_KLULA]

46. acetyl-CoA C-acyltransferase (cis-dec-3-enoyl-CoA) (r_2291), EC 2.3.1.16
   coenzyme A + 3-oxo-cis-dodec-5-enoyl-CoA → acetyl-CoA + cis-dec-3-enoyl-CoA  (peroxisome)
   Genes: POT1 [Q6CKG4_KLULA]

47. delta3,delta2-enoyl-CoA isomerase (cis-dec-3-enoyl-CoA) (r_2295), EC 5.3.3.8
   cis-dec-3-enoyl-CoA → trans-dec-2-enoyl-CoA  (peroxisome)
   Genes: ECI1 [Q6CUI1_KLULA]

48. acetyl-CoA C-acyltransferase (cis-hexadec-7-enoyl-CoA) (r_2292), EC 2.3.1.16
   coenzyme A + 3-oxo-cis-octadec-9-enoyl-CoA → acetyl-CoA + cis-hexadec-7-enoyl-CoA  (peroxisome)
   Genes: POT1 [Q6CKG4_KLULA]

49. acyl-CoA oxidase (cis-hexadec-7-enoyl-CoA) (No1) (r_2246No1)
   oxygen [peroxisome] + cis-hexadec-7-enoyl-CoA [peroxisome] + 3.2337e-05 prot_Q6CKK7 [cytoplasm] → hydrogen peroxide [peroxisome] + trans-2,cis-7-hexadecadienoyl-CoA [peroxisome]
   Genes: POX1 [ACOX_KLULA]

50. acetyl-CoA C-acyltransferase (cis-tetradec-5-enoyl-CoA) (r_2293), EC 2.3.1.16
   coenzyme A + 3-oxo-cis-hexadec-7-enoyl-CoA → acetyl-CoA + cis-tetradec-5-enoyl-CoA  (peroxisome)
   Genes: POT1 [Q6CKG4_KLULA]

51. acyl-CoA oxidase (cis-tetradec-5-enoyl-CoA) (No1) (r_2247No1)
   oxygen [peroxisome] + cis-tetradec-5-enoyl-CoA [peroxisome] + 3.2337e-05 prot_Q6CKK7 [cytoplasm] → hydrogen peroxide [peroxisome] + trans-2,cis-5-tetradecadienoyl-CoA [peroxisome]
   Genes: POX1 [ACOX_KLULA]

52. delta3,delta2-enoyl-CoA isomerase (trans-2,cis-5-tetradecadienoyl-CoA) (r_2299), EC 5.3.3.8
   trans-2,cis-5-tetradecadienoyl-CoA → trans-3,cis-5-tetradecadienoyl-CoA  (peroxisome)
   Genes: ECI1 [Q6CUI1_KLULA]

53. acetyl-CoA C-acyltransferase (cis-dodec-3-enoyl-CoA) (r_2294), EC 2.3.1.16
   coenzyme A + 3-oxo-cis-tetradec-5-enoyl-CoA → acetyl-CoA + cis-dodec-3-enoyl-CoA  (peroxisome)
   Genes: POT1 [Q6CKG4_KLULA]

54. delta3,delta2-enoyl-CoA isomerase (cis-dodec-3-enoyl-CoA) (r_2298), EC 5.3.3.8
   cis-dodec-3-enoyl-CoA → trans-dodec-2-enoyl-CoA  (peroxisome)
   Genes: ECI1 [Q6CUI1_KLULA]

55. 2,4-dienoyl-CoA reductase (trans-2,trans-4-dodecadienoyl-CoA) (r_2303), EC 1.3.1.34
   H+ + NADPH + trans-2,trans-4-dodecadienoyl-CoA → NADP(+) + trans-dodec-3-enoyl-CoA  (peroxisome)
   Genes: SPS19 [Q6CQ90_KLULA]

56. isocitrate dehydrogenase (NADP+), peroxisomal (r_0661), EC 1.1.1.42
   isocitrate + NADP(+) → 2-oxoglutarate + carbon dioxide + NADPH  (peroxisome)
   Genes: IDP3 [YNL009W]

57. delta3,delta2-enoyl-CoA isomerase (trans-dodec-3-enoyl-CoA) (r_2297), EC 5.3.3.8
   trans-dodec-3-enoyl-CoA → trans-dodec-2-enoyl-CoA  (peroxisome)
   Genes: ECI1 [Q6CUI1_KLULA]

58. 2,4-dienoyl-CoA reductase (trans-2,trans-4-tetradecadienoyl-CoA) (r_2304), EC 1.3.1.34
   H+ + NADPH + trans-2,trans-4-tetradecadienoyl-CoA → NADP(+) + trans-tetradec-3-enoyl-CoA  (peroxisome)
   Genes: SPS19 [Q6CQ90_KLULA]

59. delta3,delta2-enoyl-CoA isomerase (trans-tetradec-3-enoyl-CoA) (r_2300), EC 5.3.3.8
   trans-tetradec-3-enoyl-CoA → trans-tetradec-2-enoyl-CoA  (peroxisome)
   Genes: ECI1 [Q6CUI1_KLULA]

60. fatty acyl-CoA transport via ABC system (C12:0) (r_2219)
   ATP [cytoplasm] + H2O [cytoplasm] + lauroyl-CoA [cytoplasm] → ADP [cytoplasm] + H+ [cytoplasm] + lauroyl-CoA [peroxisome] + phosphate [cytoplasm]
   Genes: PXA2 [Q6CWP3_KLULA] and PXA1 [Q6CKD6_KLULA]

61. fatty acyl-CoA transport via ABC system (C14:0) (r_2220)
   ATP [cytoplasm] + H2O [cytoplasm] + myristoyl-CoA [cytoplasm] → ADP [cytoplasm] + H+ [cytoplasm] + myristoyl-CoA [peroxisome] + phosphate [cytoplasm]
   Genes: PXA2 [Q6CWP3_KLULA] and PXA1 [Q6CKD6_KLULA]

62. fatty acyl-CoA transport via ABC system (C16:0) (r_2221)
   ATP [cytoplasm] + H2O [cytoplasm] + palmitoyl-CoA [cytoplasm] → ADP [cytoplasm] + H+ [cytoplasm] + palmitoyl-CoA [peroxisome] + phosphate [cytoplasm]
   Genes: PXA2 [Q6CWP3_KLULA] and PXA1 [Q6CKD6_KLULA]

63. fatty acyl-CoA transport via ABC system (C16:1) (r_2222)
   ATP [cytoplasm] + H2O [cytoplasm] + palmitoleoyl-CoA(4-) [cytoplasm] → ADP [cytoplasm] + H+ [cytoplasm] + phosphate [cytoplasm] + palmitoleoyl-CoA(4-) [peroxisome]
   Genes: PXA2 [Q6CWP3_KLULA] and PXA1 [Q6CKD6_KLULA]

64. fatty-acid--CoA ligase (hexadecenoate), peroxisome (reversible) (r_2206_REV), EC 6.2.1.3
   AMP + diphosphate + palmitoleoyl-CoA(4-) → ATP + coenzyme A + palmitoleate  (peroxisome)
   Genes: FAA2 [Q6CVJ4_KLULA]

65. fatty-acid--CoA ligase (hexadecenoate), peroxisome (r_2206), EC 6.2.1.3
   ATP + coenzyme A + palmitoleate → AMP + diphosphate + palmitoleoyl-CoA(4-)  (peroxisome)
   Genes: FAA2 [Q6CVJ4_KLULA]

66. acyl-CoA oxidase (palmitoleoyl-CoA) (No1) (r_2242No1)
   oxygen [peroxisome] + palmitoleoyl-CoA(4-) [peroxisome] + 3.2337e-05 prot_Q6CKK7 [cytoplasm] → hydrogen peroxide [peroxisome] + trans-2,cis-9-hexadecadienoyl-CoA [peroxisome]
   Genes: POX1 [ACOX_KLULA]

67. fatty acyl-CoA transport via ABC system (C18:0) (r_2223)
   ATP [cytoplasm] + H2O [cytoplasm] + stearoyl-CoA [cytoplasm] → ADP [cytoplasm] + H+ [cytoplasm] + phosphate [cytoplasm] + stearoyl-CoA [peroxisome]
   Genes: PXA2 [Q6CWP3_KLULA] and PXA1 [Q6CKD6_KLULA]

68. fatty acyl-CoA transport via ABC system (C18:1) (r_2224)
   ATP [cytoplasm] + H2O [cytoplasm] + oleoyl-CoA [cytoplasm] → ADP [cytoplasm] + H+ [cytoplasm] + oleoyl-CoA [peroxisome] + phosphate [cytoplasm]
   Genes: PXA2 [Q6CWP3_KLULA] and PXA1 [Q6CKD6_KLULA]

69. fatty-acid--CoA ligase (octadecenoate), peroxisome (reversible) (r_2208_REV), EC 6.2.1.3
   AMP + diphosphate + oleoyl-CoA → ATP + coenzyme A + oleate  (peroxisome)
   Genes: FAA2 [Q6CVJ4_KLULA]

70. fatty-acid--CoA ligase (octadecenoate), peroxisome (r_2208), EC 6.2.1.3
   ATP + coenzyme A + oleate → AMP + diphosphate + oleoyl-CoA  (peroxisome)
   Genes: FAA2 [Q6CVJ4_KLULA]

71. acyl-CoA oxidase (oleoyl-CoA) (No1) (r_2245No1)
   oleoyl-CoA [peroxisome] + oxygen [peroxisome] + 3.2337e-05 prot_Q6CKK7 [cytoplasm] → hydrogen peroxide [peroxisome] + trans-2,cis-9-octadecadienoyl-CoA [peroxisome]
   Genes: POX1 [ACOX_KLULA]

72. fatty acyl-CoA transport via ABC system (C20:0) (r_2225)
   ATP [cytoplasm] + H2O [cytoplasm] + icosanoyl-CoA [cytoplasm] → ADP [cytoplasm] + H+ [cytoplasm] + phosphate [cytoplasm] + icosanoyl-CoA [peroxisome]
   Genes: PXA2 [Q6CWP3_KLULA] and PXA1 [Q6CKD6_KLULA]

73. fatty acyl-CoA transport via ABC system (C22:0) (r_2226)
   ATP [cytoplasm] + H2O [cytoplasm] + docosanoyl-CoA [cytoplasm] → ADP [cytoplasm] + H+ [cytoplasm] + phosphate [cytoplasm] + docosanoyl-CoA [peroxisome]
   Genes: PXA2 [Q6CWP3_KLULA] and PXA1 [Q6CKD6_KLULA]

74. fatty acyl-CoA transport via ABC system (C24:0) (r_2227)
   ATP [cytoplasm] + H2O [cytoplasm] + tetracosanoyl-CoA [cytoplasm] → ADP [cytoplasm] + H+ [cytoplasm] + phosphate [cytoplasm] + tetracosanoyl-CoA [peroxisome]
   Genes: PXA2 [Q6CWP3_KLULA] and PXA1 [Q6CKD6_KLULA]

75. fatty acyl-CoA transport via ABC system (C26:0) (r_2228)
   ATP [cytoplasm] + H2O [cytoplasm] + hexacosanoyl-CoA [cytoplasm] → ADP [cytoplasm] + H+ [cytoplasm] + hexacosanoyl-CoA [peroxisome] + phosphate [cytoplasm]
   Genes: PXA2 [Q6CWP3_KLULA] and PXA1 [Q6CKD6_KLULA]

76. acyl-CoA oxidase (hexacosanoyl-CoA) (No1) (r_0122No1)
   hexacosanoyl-CoA [peroxisome] + oxygen [peroxisome] + 3.2337e-05 prot_Q6CKK7 [cytoplasm] → hydrogen peroxide [peroxisome] + trans-hexacos-2-enoyl-CoA [peroxisome]
   Genes: POX1 [ACOX_KLULA]

77. catalase (No1) (r_0255No1)
   2 hydrogen peroxide + 3.268e-10 prot_Q6CQS8 → 2 H2O + oxygen  (cytoplasm)
   Genes: CTT1 [Q6CQS8_KLULA]

78. catalase (No1) (r_0256No1)
   2 hydrogen peroxide [peroxisome] + 3.268e-10 prot_Q6CR58 [cytoplasm] → 2 H2O [peroxisome] + oxygen [peroxisome]
   Genes: CTA1 [Q6CR58_KLULA]

79. mevalonate kinase (atp) (No1) (r_0735No1)
   (R)-mevalonate + ATP + 1.2684e-05 prot_Q6CU57 → (R)-5-phosphomevalonic acid + ADP + H+  (cytoplasm)
   Genes: ERG12 [Q6CU57_KLULA]

80. mevalonate kinase (ctp) (No1) (r_0736No1)
   (R)-mevalonate + CTP + 1.2684e-05 prot_Q6CU57 → (R)-5-phosphomevalonic acid + CDP + H+  (cytoplasm)
   Genes: ERG12 [Q6CU57_KLULA]

81. mevalonate kinase (gtp) (No1) (r_0737No1)
   (R)-mevalonate + GTP + 1.2684e-05 prot_Q6CU57 → (R)-5-phosphomevalonic acid + GDP + H+  (cytoplasm)
   Genes: ERG12 [Q6CU57_KLULA]

82. mevalonate kinase (UTP) (No1) (r_0738No1)
   (R)-mevalonate + UTP + 1.2684e-05 prot_Q6CU57 → (R)-5-phosphomevalonic acid + H+ + UDP  (cytoplasm)
   Genes: ERG12 [Q6CU57_KLULA]

83. isocitrate dehydrogenase (No1) (r_2131No1)
   isocitrate [mitochondrion] + NADP(+) [mitochondrion] + 4.7646e-06 prot_Q6CKA1 [cytoplasm] → 2-oxoglutarate [mitochondrion] + carbon dioxide [mitochondrion] + NADPH [mitochondrion]
   Genes: IDP1 [Q6CKA1_KLULA]

84. isocitrate dehydrogenase (NADP) (r_0659), EC 1.1.1.42
   isocitrate + NADP(+) → 2-oxoglutarate + carbon dioxide + NADPH  (cytoplasm)
   Genes: IDP2 [YLR174W]

85. isocitrate dehydrogenase (NADP) (reversible) (r_0659_REV), EC 1.1.1.42
   2-oxoglutarate + carbon dioxide + NADPH → isocitrate + NADP(+)  (cytoplasm)
   Genes: IDP2 [YLR174W]

86. fatty-acid--CoA ligase (dodecanoate), ER membrane (r_2194), EC 6.2.1.3
   coenzyme A + ATP + laurate → lauroyl-CoA + AMP + diphosphate  (endoplasmic reticulum membrane)
   Genes: FAA1 [Q6CVD2_KLULA]

87. fatty-acid--CoA ligase (dodecanoate), ER membrane (reversible) (r_2194_REV), EC 6.2.1.3
   lauroyl-CoA + AMP + diphosphate → coenzyme A + ATP + laurate  (endoplasmic reticulum membrane)
   Genes: FAA1 [Q6CVD2_KLULA]

88. fatty-acid--CoA ligase (tetradecanoate), ER membrane (r_2195), EC 6.2.1.3
   coenzyme A + ATP + myristate → myristoyl-CoA + AMP + diphosphate  (endoplasmic reticulum membrane)
   Genes: FAA4 [YMR246W] or FAA1 [Q6CVD2_KLULA]

89. fatty-acid--CoA ligase (tetradecanoate), ER membrane (reversible) (r_2195_REV), EC 6.2.1.3
   myristoyl-CoA + AMP + diphosphate → coenzyme A + ATP + myristate  (endoplasmic reticulum membrane)
   Genes: FAA4 [YMR246W] or FAA1 [Q6CVD2_KLULA]

90. fatty-acid--CoA ligase (hexadecanoate), ER membrane (r_2196), EC 6.2.1.3
   coenzyme A + ATP + palmitate → palmitoyl-CoA + AMP + diphosphate  (endoplasmic reticulum membrane)
   Genes: FAA4 [YMR246W] or FAA1 [Q6CVD2_KLULA]

91. fatty-acid--CoA ligase (hexadecanoate), ER membrane (reversible) (r_2196_REV), EC 6.2.1.3
   palmitoyl-CoA + AMP + diphosphate → coenzyme A + ATP + palmitate  (endoplasmic reticulum membrane)
   Genes: FAA4 [YMR246W] or FAA1 [Q6CVD2_KLULA]

92. fatty-acid--CoA ligase (hexadecenoate), ER membrane (r_2197), EC 6.2.1.3
   coenzyme A + ATP + palmitoleate → palmitoleoyl-CoA(4-) + AMP + diphosphate  (endoplasmic reticulum membrane)
   Genes: FAA4 [YMR246W] or FAA1 [Q6CVD2_KLULA]

93. fatty-acid--CoA ligase (hexadecenoate), ER membrane (reversible) (r_2197_REV), EC 6.2.1.3
   palmitoleoyl-CoA(4-) + AMP + diphosphate → coenzyme A + ATP + palmitoleate  (endoplasmic reticulum membrane)
   Genes: FAA4 [YMR246W] or FAA1 [Q6CVD2_KLULA]

94. fatty-acid--CoA ligase (octadecanoate), ER membrane (r_2198), EC 6.2.1.3
   coenzyme A + ATP + stearate → stearoyl-CoA + AMP + diphosphate  (endoplasmic reticulum membrane)
   Genes: FAA4 [YMR246W] or FAA1 [Q6CVD2_KLULA]

95. fatty-acid--CoA ligase (octadecanoate), ER membrane (reversible) (r_2198_REV), EC 6.2.1.3
   stearoyl-CoA + AMP + diphosphate → coenzyme A + ATP + stearate  (endoplasmic reticulum membrane)
   Genes: FAA4 [YMR246W] or FAA1 [Q6CVD2_KLULA]

96. fatty-acid--CoA ligase (octadecenoate), ER membrane (r_2199), EC 6.2.1.3
   coenzyme A + ATP + oleate → oleoyl-CoA + AMP + diphosphate  (endoplasmic reticulum membrane)
   Genes: FAA4 [YMR246W] or FAA1 [Q6CVD2_KLULA]

97. fatty-acid--CoA ligase (octadecenoate), ER membrane (reversible) (r_2199_REV), EC 6.2.1.3
   oleoyl-CoA + AMP + diphosphate → coenzyme A + ATP + oleate  (endoplasmic reticulum membrane)
   Genes: FAA4 [YMR246W] or FAA1 [Q6CVD2_KLULA]

98. fatty-acid--CoA ligase (dodecanoate), lipid particle (r_2200), EC 6.2.1.3
   coenzyme A + ATP + laurate → diphosphate + AMP + lauroyl-CoA  (lipid particle)
   Genes: FAA1 [Q6CVD2_KLULA]

99. fatty-acid--CoA ligase (dodecanoate), lipid particle (reversible) (r_2200_REV), EC 6.2.1.3
   diphosphate + AMP + lauroyl-CoA → coenzyme A + ATP + laurate  (lipid particle)
   Genes: FAA1 [Q6CVD2_KLULA]

100. fatty-acid--CoA ligase (tetradecanoate), lipid particle (r_2201), EC 6.2.1.3
   coenzyme A + ATP + myristate → diphosphate + AMP + myristoyl-CoA  (lipid particle)
   Genes: FAA4 [YMR246W] or FAA1 [Q6CVD2_KLULA]

101. fatty-acid--CoA ligase (tetradecanoate), lipid particle (reversible) (r_2201_REV), EC 6.2.1.3
   diphosphate + AMP + myristoyl-CoA → coenzyme A + ATP + myristate  (lipid particle)
   Genes: FAA4 [YMR246W] or FAA1 [Q6CVD2_KLULA]

102. fatty-acid--CoA ligase (hexadecanoate), lipid particle (r_2202), EC 6.2.1.3
   coenzyme A + ATP + palmitate → diphosphate + AMP + palmitoyl-CoA  (lipid particle)
   Genes: FAA4 [YMR246W] or FAA1 [Q6CVD2_KLULA]

103. fatty-acid--CoA ligase (hexadecanoate), lipid particle (reversible) (r_2202_REV), EC 6.2.1.3
   diphosphate + AMP + palmitoyl-CoA → coenzyme A + ATP + palmitate  (lipid particle)
   Genes: FAA4 [YMR246W] or FAA1 [Q6CVD2_KLULA]

104. fatty-acid--CoA ligase (hexadecenoate), lipid particle (r_2203), EC 6.2.1.3
   coenzyme A + ATP + palmitoleate → diphosphate + AMP + palmitoleoyl-CoA(4-)  (lipid particle)
   Genes: FAA4 [YMR246W] or FAA1 [Q6CVD2_KLULA]

105. fatty-acid--CoA ligase (hexadecenoate), lipid particle (reversible) (r_2203_REV), EC 6.2.1.3
   diphosphate + AMP + palmitoleoyl-CoA(4-) → coenzyme A + ATP + palmitoleate  (lipid particle)
   Genes: FAA4 [YMR246W] or FAA1 [Q6CVD2_KLULA]

106. fatty-acid--CoA ligase (octadecanoate), lipid particle (r_2204), EC 6.2.1.3
   coenzyme A + ATP + stearate → diphosphate + AMP + stearoyl-CoA  (lipid particle)
   Genes: FAA4 [YMR246W] or FAA1 [Q6CVD2_KLULA]

107. fatty-acid--CoA ligase (octadecanoate), lipid particle (reversible) (r_2204_REV), EC 6.2.1.3
   diphosphate + AMP + stearoyl-CoA → coenzyme A + ATP + stearate  (lipid particle)
   Genes: FAA4 [YMR246W] or FAA1 [Q6CVD2_KLULA]

108. fatty-acid--CoA ligase (octadecenoate), lipid particle (r_2205), EC 6.2.1.3
   coenzyme A + ATP + oleate → diphosphate + AMP + oleoyl-CoA  (lipid particle)
   Genes: FAA4 [YMR246W] or FAA1 [Q6CVD2_KLULA]

109. fatty-acid--CoA ligase (octadecenoate), lipid particle (reversible) (r_2205_REV), EC 6.2.1.3
   diphosphate + AMP + oleoyl-CoA → coenzyme A + ATP + oleate  (lipid particle)
   Genes: FAA4 [YMR246W] or FAA1 [Q6CVD2_KLULA]

110. fatty-acid--CoA ligase (arachidate), cell envelope (r_2209), EC 6.2.1.3
   ATP + coenzyme A + arachidate → AMP + diphosphate + icosanoyl-CoA  (cell envelope)
   Genes: FAA3 [YIL009W]

111. fatty-acid--CoA ligase (arachidate), cell envelope (reversible) (r_2209_REV), EC 6.2.1.3
   AMP + diphosphate + icosanoyl-CoA → ATP + coenzyme A + arachidate  (cell envelope)
   Genes: FAA3 [YIL009W]

112. fatty-acid--CoA ligase (behenate), cell envelope (r_2210), EC 6.2.1.3
   ATP + coenzyme A + behenate → AMP + diphosphate + docosanoyl-CoA  (cell envelope)
   Genes: FAA3 [YIL009W]

113. fatty-acid--CoA ligase (behenate), cell envelope (reversible) (r_2210_REV), EC 6.2.1.3
   AMP + diphosphate + docosanoyl-CoA → ATP + coenzyme A + behenate  (cell envelope)
   Genes: FAA3 [YIL009W]

114. fatty-acid--CoA ligase (lignoceric acid), cell envelope (r_2211), EC 6.2.1.3
   ATP + coenzyme A + lignoceric acid → AMP + diphosphate + tetracosanoyl-CoA  (cell envelope)
   Genes: FAA3 [YIL009W]

115. fatty-acid--CoA ligase (lignoceric acid), cell envelope (reversible) (r_2211_REV), EC 6.2.1.3
   AMP + diphosphate + tetracosanoyl-CoA → ATP + coenzyme A + lignoceric acid  (cell envelope)
   Genes: FAA3 [YIL009W]

116. fatty-acid--CoA ligase (cerotic acid), cell envelope (r_2212), EC 6.2.1.3
   ATP + coenzyme A + cerotic acid → AMP + diphosphate + hexacosanoyl-CoA  (cell envelope)
   Genes: FAA3 [YIL009W]

117. fatty-acid--CoA ligase (cerotic acid), cell envelope (reversible) (r_2212_REV), EC 6.2.1.3
   AMP + diphosphate + hexacosanoyl-CoA → ATP + coenzyme A + cerotic acid  (cell envelope)
   Genes: FAA3 [YIL009W]